EMBL GEMs Pontibaca methylaminivorans DSM 21219: Amino acids and related molecules
Organism: Pontibaca methylaminivorans DSM 21219
6 reactions and 3 genes.
The model file names no subsystems; reactions are grouped by the subsystem or pathway that their identifiers have in BiGG, VMH, KEGG or MetaCyc, so a group may be only a fragment of its pathway.

1. Acetylornithine deacetylase, EC 3.5.1.14, 3.5.1.16
   N2-Acetyl-L-ornithine + H2O -> Acetate + L Ornithine  (cytosol)

2. Ornithine carbamoyltransferase, EC 2.1.3.3
   Carbamoyl phosphate + L Ornithine <-> L-Citrulline + H+ + Phosphate  (cytosol)
   Genes: WP_076650358.1

3. Histidinol phosphate transaminase, EC 2.6.1.9
   L-Glutamate + 3-(Imidazol-4-yl)-2-oxopropyl phosphate -> 2-Oxoglutarate + H+ + L-Histidinol phosphate  (cytosol)
   Genes: WP_076647923.1

4. Imidazolonepropionase, EC 3.5.2, 3.5.2.7
   H2O + 4-Imidazolone-5-propanoate -> N-Formimidoyl-L-glutamate  (cytosol)

5. L methionine R oxide reductase  trdrd
   Reduced thioredoxin + L methionine R oxide -> H2O + L-Methionine + Oxidized thioredoxin  (cytosol)
   Genes: WP_076649721.1

6. L methionine R oxide  H2O2
   Hydrogen peroxide + L-Methionine -> H2O + L methionine R oxide  (cytosol)
   Genes: WP_076649721.1